# Endocytosis - Fragaria vesca (woodland strawberry)
KEGG pathway fve04144
Organism: Fragaria vesca (woodland strawberry) (Eukaryotes > Plants > Eudicots > Rose family)
The steps and any description are KEGG's general ones. This genome's genes are matched to them by orthology.
Class: Cellular Processes > Transport and catabolism

[Interactions and regulation (reference wiring, genes placed by orthology)]
- Key: -> activation, -| inhibition, => induced expression, =| repressed expression, --- binding, -+- dissociation, ..> indirect effect, -/- lost interaction, ... state change.
- 101293038 [CHMP5] --- 101313954 [VPS4]
- 101313954 [VPS4] --- 101298428 [VTA1]
- 101298368 [CHMP7] --- 101300306 [CHMP4A_B] group (101300306 [CHMP4A_B], 101305876 [CHMP4A_B], 101294750 [CHMP4A_B], 105351349 [CHMP4A_B])
- 101300306 [CHMP4A_B] group --- 101297438 [PDCD6IP]
- 101308223 [CHMP1]/101303414 [CHMP1] --- the complex of 101313954 [VPS4] + 101298428 [VTA1]; 101296548 [CHMP2A]/101311994 [CHMP2A]/101293447 [CHMP2B]

[Genes]
- 101293945: phosphatidylinositol 4-phosphate 5-kinase 1 [K00889; EC 2.7.1.68]
- 101305091: phosphatidylinositol 4-phosphate 5-kinase 9 [K00889; EC 2.7.1.68]
- 101305302: phosphatidylinositol 4-phosphate 5-kinase 6 [K00889; EC 2.7.1.68]
- 101311990: phosphatidylinositol 4-phosphate 5-kinase 4-like [K00889; EC 2.7.1.68]
- 101312254: phosphatidylinositol 4-phosphate 5-kinase 8 [K00889; EC 2.7.1.68]
- 101301437: putative phosphatidylinositol 4-phosphate 5-kinase 11 [K00889; EC 2.7.1.68]
- 101296068: phospholipase D alpha 1-like [K01115; EC 3.1.4.4]
- 101303676: phospholipase D delta-like [K01115; EC 3.1.4.4]
- 101295265: phospholipase D alpha 1-like [K01115; EC 3.1.4.4]
- 101310737: phospholipase D delta [K01115; EC 3.1.4.4]
- 101315285: phospholipase D delta-like [K01115; EC 3.1.4.4]
- 101294163: phospholipase D p1 [K01115; EC 3.1.4.4]
- 101298884: phospholipase D epsilon [K01115; EC 3.1.4.4]
- 101293688: phospholipase D gamma 1-like [K01115; EC 3.1.4.4]
- 101311373: phospholipase D beta 1-like [K01115; EC 3.1.4.4]
- 101312538: phospholipase D gamma 1-like [K01115; EC 3.1.4.4]
- 101313411: uncharacterized LOC101313411 [K01115; EC 3.1.4.4]
- 101293980: phospholipase D beta 1-like [K01115; EC 3.1.4.4]
- 101302693: phospholipase D gamma 1 [K01115; EC 3.1.4.4]
- 101299973: phospholipase D alpha 1 [K01115; EC 3.1.4.4]
- 101297849: phospholipase D p1 [K01115; EC 3.1.4.4]
- 101308429: dynamin-2A-like [K01528; EC 3.6.5.5]
- 101304132: clathrin heavy chain 1 [K04646]
- 101308271: clathrin heavy chain 1-like [K04646]
- 101302334: AP-2 complex subunit alpha-1-like [K11824]
- 101311095: AP-2 complex subunit mu [K11826]
- 101307955: AP-2 complex subunit sigma [K11827]
- 101300589: clathrin interactor EPSIN 1 [K12471]
- 101295512: clathrin interactor EPSIN 1 [K12471]
- 101291328: clathrin interactor EPSIN 2 [K12471]
- 101305048: uncharacterized LOC101305048 [K12471]
- 101312969: epsin-3-like [K12471]
- 101301734: epidermal growth factor receptor substrate 15-like 1 [K12472]
- 101299675: actin cytoskeleton-regulatory complex protein PAN1 [K12472]
- 101311428: uncharacterized LOC101311428 [K19366]
- 101295942: uncharacterized LOC101295942 [K19366]
- 101294490: actin-related protein 2 [K17260]
- 101309215: actin-related protein 3 [K18584]
- 101300077: actin-related protein 2/3 complex subunit 1A-like [K05757]
- 101305441: actin-related protein 2/3 complex subunit 2A [K05758]
- 101311849: actin-related protein 2/3 complex subunit 2B [K05758]
- 101314243: actin-related protein 2/3 complex subunit 3 [K05756]
- 101295218: actin-related protein 2/3 complex subunit 4 [K05755]
- 101293231: actin-related protein 2/3 complex subunit 5A [K05754]
- 101304774: stromal 70 kDa heat shock-related protein, chloroplastic [K03283]
- 101300979: probable mediator of RNA polymerase II transcription subunit 37e [K03283]
- 101306205: heat shock cognate 70 kDa protein-like [K03283]
- 101306495: heat shock 70 kDa protein II-like [K03283]
- 101297476: heat shock cognate 70 kDa protein 2-like [K03283]
- 101294000: heat shock 70 kDa protein [K03283]
- 101303062: heat shock cognate 70 kDa protein-like [K03283]
- 101292292: heat shock 70 kDa protein 18-like [K03283]
- 101299993: stromal 70 kDa heat shock-related protein, chloroplastic-like [K03283]
- 101313219: probable mediator of RNA polymerase II transcription subunit 37c [K03283]
- 101312639: heat shock cognate 70 kDa protein-like [K03283]
- 101312933: heat shock cognate 70 kDa protein-like [K03283]
- 101311491: probable mediator of RNA polymerase II transcription subunit 37e [K03283]
- 101305698: probable mediator of RNA polymerase II transcription subunit 37c [K03283]
- 101314130: heat shock cognate 70 kDa protein-like [K03283]
- 101295766: heat shock cognate 70 kDa protein-like [K03283]
- 101314413: heat shock cognate 70 kDa protein-like [K03283]
- 101296051: heat shock cognate 70 kDa protein-like [K03283]
- 101314700: heat shock cognate 70 kDa protein-like [K03283]
- 101296336: heat shock cognate 70 kDa protein-like [K03283]
- 101296913: heat shock cognate 70 kDa protein-like [K03283]
- 101296621: heat shock cognate 70 kDa protein-like [K03283]
- 101297200: heat shock cognate 70 kDa protein-like [K03283]
- 101297494: heat shock cognate 70 kDa protein-like [K03283]
- 101298080: heat shock cognate 70 kDa protein-like [K03283]
- 101315281: heat shock cognate 70 kDa protein-like [K03283]
- 101314994: heat shock cognate 70 kDa protein-like [K03283]
- 105349265: heat shock cognate 70 kDa protein-like [K03283]
- 101298665: heat shock 70 kDa protein II-like [K03283]
- 101298953: heat shock cognate 70 kDa protein-like [K03283]
- 101299825: heat shock cognate 70 kDa protein-like [K03283]
- 101291093: heat shock cognate 70 kDa protein 2 [K03283]
- 101291669: heat shock cognate 70 kDa protein 2-like [K03283]
- 101295529: heat shock cognate 70 kDa protein 1-like [K03283]
- 101310620: heat shock cognate 70 kDa protein-like [K03283]
- 101297761: heat shock cognate 70 kDa protein-like [K03283]
- 101310329: heat shock cognate 70 kDa protein-like [K03283]
- 101308980: F-actin-capping protein subunit alpha [K10364]
- 101305724: probable F-actin-capping protein subunit beta [K10365]
- 101312634: vacuolar protein sorting-associated protein 29 [K18467]
- 101298262: vacuolar protein sorting-associated protein 26A [K18466]
- 101302227: vacuolar protein sorting-associated protein 35B [K18468]
- 101293426: vacuolar protein sorting-associated protein 35A [K18468]
- 101302262: AMSH-like ubiquitin thioesterase 2 [K11866; EC 3.4.19.12]
- 101291220: AMSH-like ubiquitin thioesterase 3 [K11866; EC 3.4.19.12]
- 101293004: AMSH-like ubiquitin thioesterase 1 [K11866; EC 3.4.19.12]
- 101304342: ras-related protein Rab7 [K07897; EC 3.6.5.2]
- 101296231: ras-related protein Rab7 [K07897; EC 3.6.5.2]
- 101298419: ras-related protein Rab7 [K07897; EC 3.6.5.2]
- 101294676: ras-related protein Rab7 [K07897; EC 3.6.5.2]
- 101309720: protein ELC-like [K12183]
- 101291500: vacuolar protein sorting-associated protein 28 homolog 1 [K12184]
- 101294071: vacuolar protein sorting-associated protein 28 homolog 1-like [K12184]
- 101300938: vacuolar protein-sorting-associated protein 37 homolog 1 [K12185]
- 101304169: vacuolar protein sorting-associated protein 22 homolog 1 [K12188]
- 101313204: vacuolar protein sorting-associated protein 36-like [K12190]
- 101315081: vacuolar protein sorting-associated protein 36 [K12190]
- 101291148: vacuolar protein sorting-associated protein 25 [K12189]
- 101293161: vacuolar protein sorting-associated protein 20 homolog 2-like [K12195]
- 101308804: vacuolar protein sorting-associated protein 20 homolog 2-like [K12195]
- 101300306: vacuolar protein sorting-associated protein 32 homolog 2-like [K12194]
- 101305876: vacuolar protein sorting-associated protein 32 homolog 2 [K12194]
- 101294750: vacuolar protein sorting-associated protein 32 homolog 2-like [K12194]
- 105351349: vacuolar protein sorting-associated protein 32 homolog 2-like [K12194]
- 101296998: vacuolar protein sorting-associated protein 24 homolog 1 [K12193]
- 101310458: vacuolar protein sorting-associated protein 24 homolog 1-like [K12193]
- 101296548: vacuolar protein sorting-associated protein 2 homolog 2 [K12191]
- 101311994: vacuolar protein sorting-associated protein 2 homolog 1 [K12191]
- 101293447: vacuolar protein sorting-associated protein 2 homolog 3 [K12192]
- 101298368: uncharacterized LOC101298368 [K15053]
- 101313954: protein SUPPRESSOR OF K(+) TRANSPORT GROWTH DEFECT 1 [K12196]
- 101298428: protein HOMOLOG OF MAMMALIAN LYST-INTERACTING PROTEIN 5 [K12199]
- 101308223: charged multivesicular body protein 1-like [K12197]
- 101303414: charged multivesicular body protein 1-like [K12197]
- 101293038: charged multivesicular body protein 5-like [K12198]
- 101297438: ALG-2 interacting protein X [K12200]
- 101298997: maspardin [K19367]
- 101296787: sorting nexin 1 [K17917]
- 101304121: ras-related protein RHN1-like [K07888]
- 101295537: ras-related protein RHN1-like [K07889]
- 101313155: ras-related protein RABF1 [K07889]
- 101309036: EH domain-containing protein 1-like [K12483]
- 101313780: EH domain-containing protein 1 [K12483]
- 101308729: vacuolar protein sorting-associated protein 45 homolog [K12479]
- 101293849: ras-related protein RABE1a-like [K07901]
- 101302339: ras-related protein RABE1c-like [K07901]
- 101298141: ras-related protein RABE1a [K07901]
- 101300286: ras-related protein RABE1c-like [K07901]
- 101303975: ras-related protein RABA1f [K07904]
- 101305035: ras-related protein Rab11C [K07904]
- 101303100: ras-related protein RABA1d [K07904]
- 101294733: ras-related protein RABA5a [K07904]
- 101302335: ras-related protein Rab11D [K07904]
- 101312671: ras-related protein Rab11D [K07904]
- 101314647: ras-related protein RABA5e [K07904]
- 101314884: ras-related protein RABA4c [K07904]
- 101310461: ras-related protein Rab2BV-like [K07904]
- 101303358: ras-related protein RABA3 [K07904]
- 101310184: ras-related protein RABA4d [K07904]
- 101307792: ras-related protein RABA2a [K07904]
- 101313431: ras-related protein Rab11D [K07904]
- 101310871: ras-related protein RABA1f [K07904]
- 101314520: armadillo repeat-containing kinesin-like protein 1 [K10396; EC 5.6.1.3]
- 101315275: armadillo repeat-containing kinesin-like protein 2 [K10396; EC 5.6.1.3]
- 101302680: kinesin-1-like protein PSS1 [K10396; EC 5.6.1.3]
- 101308158: ADP-ribosylation factor GTPase-activating protein AGD12-like [K12486]
- 101312322: probable ADP-ribosylation factor GTPase-activating protein AGD5 [K12486]
- 101295494: probable ADP-ribosylation factor GTPase-activating protein AGD5 [K12486]
- 101314375: probable ADP-ribosylation factor GTPase-activating protein AGD15 [K12486]
- 101309966: probable ADP-ribosylation factor GTPase-activating protein AGD11 [K12486]
- 101314822: ADP-ribosylation factor GTPase-activating protein AGD3 [K12489]
- 101311667: ADP-ribosylation factor GTPase-activating protein AGD3 [K12489]
- 101298885: ADP-ribosylation factor GTPase-activating protein AGD4-like [K12489]
- 101295536: probable ADP-ribosylation factor GTPase-activating protein AGD6 [K12492]
- 101307890: probable ADP-ribosylation factor GTPase-activating protein AGD8 [K12493]
- 101291088: brefeldin A-inhibited guanine nucleotide-exchange protein 2-like [K18442]
- 101307843: brefeldin A-inhibited guanine nucleotide-exchange protein 1 [K18442]
- 101300393: ARF guanine-nucleotide exchange factor GNOM-like [K18443]
- 101307629: ARF guanine-nucleotide exchange factor GNL2 [K18443]
- 101305794: ARF guanine-nucleotide exchange factor GNOM-like [K18443]
- 101300670: ARF guanine-nucleotide exchange factor GNOM-like [K18443]
- 101297087: ADP-ribosylation factor 2-like [K07937]
- 101307922: ADP-ribosylation factor 1-like [K07937]
- 101299183: ADP-ribosylation factor-like [K07937]
- 101306422: ADP-ribosylation factor 2 [K07937]
- 101298631: ADP-ribosylation factor 1 [K07937]
- 101305500: ADP-ribosylation factor 1 [K07937]
- 101307703: ADP-ribosylation factor-like [K07937]
- 101300291: ADP-ribosylation factor 1-like 2 [K07937]
